EMBL GEMs Sulfurimonas denitrificans DSM 1251: Central Metabolism
Organism: Sulfurimonas denitrificans DSM 1251
3 reactions and 4 genes.
The model file names no subsystems; reactions are grouped by the subsystem or pathway that their identifiers have in BiGG, VMH, KEGG or MetaCyc, so a group may be only a fragment of its pathway.

- Menaquinone 8 [cytosol] + Succinate [cytosol] + 2 H+ [periplasm] -> Fumarate [cytosol] + 2 H+ [cytosol] + Menaquinol 8 [cytosol]. Fumarate reductase / succinate dehydrogenase (irreversible) (periplasmic, membrane potential dissipating), encoded by WP_011372658.1 and WP_011372659.1 and WP_011372660.1.
- Butanoyl-CoA <-> Isobutyryl-CoA in the cytosol. Isobutyryl-CoA mutase (EC 5.4.99.13), no gene assigned.
- Myo-Inositol + Nicotinamide adenine dinucleotide -> H+ + Nicotinamide adenine dinucleotide - reduced + 2-Inosose in the cytosol. Inositol 2-dehydrogenase (EC 1.1.1.18), encoded by WP_011372531.1.